A KEGG organism pathway
Organism: Runella sp. SP2 (Prokaryotes > Bacteria > Bacteroidota > Runella)
Projected from a reference pathway through KEGG orthologs, so not all of it need apply to this organism.

## Reactions
* di-trans,poly-cis-Undecaprenyl diphosphate => di-trans,poly-cis-Undecaprenyl phosphate. di-trans,poly-cis-Undecaprenyl diphosphate + H2O <=> di-trans,poly-cis-Undecaprenyl phosphate + Orthophosphate (R05627, EC 3.6.1.27). Catalysed by undecaprenyl-diphosphatase: DTQ70_07710; undecaprenyl-diphosphatase: DTQ70_00310.
* UDP-N-acetyl-D-glucosamine + di-trans,poly-cis-Undecaprenyl phosphate => N-Acetyl-alpha-D-glucosaminyl-diphospho-ditrans,octacis-undecaprenol. UDP-N-acetyl-D-glucosamine + di-trans,poly-cis-Undecaprenyl phosphate <=> N-Acetyl-alpha-D-glucosaminyl-diphospho-ditrans,octacis-undecaprenol + UMP (R12859, EC 2.7.8.33). Catalysed by UDP-GlcNAc:undecaprenyl-phosphate/decaprenyl-phosphate GlcNAc-1-phosphate transferase: DTQ70_27690.
* N-Acetyl-alpha-D-glucosaminyl-diphospho-ditrans,octacis-undecaprenol + UDP-N-acetyl-D-mannosamine => N-Acetyl-beta-D-mannosaminyl-(1->4)-N-acetyl-alpha-D-glucosaminyl-diphospho-ditrans,octacis-undecaprenol. UDP-N-acetyl-D-mannosamine + N-Acetyl-alpha-D-glucosaminyl-diphospho-ditrans,octacis-undecaprenol <=> N-Acetyl-beta-D-mannosaminyl-(1->4)-N-acetyl-alpha-D-glucosaminyl-diphospho-ditrans,octacis-undecaprenol + UDP (R06129, EC 2.4.1.187). Catalysed by N-acetylglucosaminyldiphosphoundecaprenol N-acetyl-beta-D-mannosaminyltransferase: DTQ70_06045, DTQ70_00600.

This pathway is Teichoic acid biosynthesis - Runella sp. SP2.
KEGG pathway rup00552
Class: Metabolism > Glycan biosynthesis and metabolism

Teichoic acids (TAs) are a class of cell surface glycopolymers found in the cell wall of Gram-positive bacteria. They are anionic polymers consisting of glycerol phosphate (GroP) or ribitol phosphate (RboP) repeat units linked by phosphodiester bonds. There are two types of teichoic acids: wall teichoic acid (WTA), which is attached to peptidoglycan by a disaccharide linkage unit, and lipoteichoic acid (LTA), which is attached to the plasma membrane by the Glc-DAG anchor. The repat units of both WTA and LTA may further be modified by glycosyl residues and/or D-alanine esters, generating structural variations.
